Gut microbiome atlas model msp_1153: Pantothenate and CoA biosynthesis
Organism: Dialister sp. UBA1703 (metagenomic species pangenome msp_1153)
9 reactions.
The model file names no subsystems; reactions are grouped by the subsystem or pathway that their identifiers have in BiGG, VMH, KEGG or MetaCyc, so a group may be only a fragment of its pathway.

1. (R)-Pantoate:NADP+ 2-oxidoreductase, EC 1.1.1.169
   NADPH + H+ + 2-Dehydropantoate => NADP + Pantoate  (cytosol)

2. ATP:pantothenate 4'-phosphotransferase, EC 2.7.1.33, 2.7.1.34
   ATP + Pantetheine => ADP + Phosphopantetheine  (cytosol)

3. ATP:pantetheine-4'-phosphate adenylyltransferase, EC 2.7.7.3
   ATP + Phosphopantetheine <=> PPi + Dephospho-CoA  (cytosol)

4. ATP:dephospho-CoA 3'-phosphotransferase, EC 2.7.1.24
   ATP + Dephospho-CoA => ADP + CoA  (cytosol)

5. ATP:pantothenate 4'-phosphotransferase, EC 2.7.1.33
   ATP + N-Pantothenoylcysteine <=> ADP + (R)-4'-Phosphopantothenoyl-L-cysteine  (cytosol)

6. N-[(R)-4'-Phosphopantothenoyl]-L-cysteine carboxy-lyase, EC 4.1.1.36
   H+ + (R)-4'-Phosphopantothenoyl-L-cysteine => CO2 + Phosphopantetheine  (cytosol)

7. CoA:apo-[acyl-carrier-protein] pantetheinephosphotransferase, EC 2.7.8.7
   CoA + apo-ACP => Adenosine 3-5-bisphosphate + ACP  (cytosol)

8. ATP:pantothenate 4'-phosphotransferase, EC 2.7.1.33
   ATP + PAN => ADP + 4-phosphopantothenate  (cytosol)

9. phosphopantothenate-cysteine ligase, EC 6.3.2.5
   CTP + L-Cysteine + 4-phosphopantothenate => PPi + CMP + (R)-4'-Phosphopantothenoyl-L-cysteine  (cytosol)